Organism: Homo sapiens
Category: Metabolic

Description
(4Z)-oct-4-enedioylcarnitine is an acylcarnitine. The general role of acylcarnitines is to transport acyl-groups, organic acids and fatty acids, from the cytoplasm into the mitochondria so that they can be broken down to produce energy. As part of this process, (4Z)-oct-4-enedioic acid is first transported into the cell via the long-chain fatty acid transport protein 1 (FATP1). Once inside the cell it undergoes a reaction to form an acyl-CoA derivative called (4Z)-oct-4-enedioyl-CoA. This reaction is facilitated by the long-chain fatty-acid CoA ligase 1 protein, which adds a CoA moiety to appropriate acyl groups. Many acyl-CoA groups will then further react with other zwitterionic compounds such as carnitine (to form acylcarnitines) and amino acids (to form acyl amides). The carnitine needed to form acylcarnitines inside the cell is transported into the cell by the organic cation/carnitine transporter 2. In forming an acylcarnitine derivative, (4Z)-oct-4-enedioyl-CoA reacts with L-carnitine to form (4Z)-oct-4-enedioylcarnitine. This reaction is catalyzed by carnitine O-palmitoyltransferase. This enzyme resides in the mitochondrial outer membrane. While this reaction takes place, the (4Z)-oct-4-enedioylcarnitine is moved into the mitochondrial intermembrane space. Following the reaction, the newly synthesized acylcarnitine is transported into the mitochondrial matrix by a mitochondrial carnitine/acylcarnitine carrier protein found in the mitochondrial inner membrane. Once in the matrix, (4Z)-oct-4-enedioylcarnitine can react with the carnitine O-palmitoyltransferase 2 enzyme found in the mitochondrial inner membrane to once again form (4Z)-oct-4-enedioyl-CoA and L-carnitine. (4Z)-oct-4-enedioyl-CoA then enters into the mitochondrial beta-oxidation pathway to form aceytl-CoA. Acetyl-CoA can go on to enter the TCA cycle, or it can react with L-carnitine to form L-acetylcarnitine in a reaction catalyzed by Carnitine O-acetyltransferase. This reaction can occur in both directions, and L-acetylcarnitine and CoA can react to form acetyl-CoA and L-carnitine in certain circumstances. Finally, acetyl-CoA in the cytosol can be catalyzed by acetyl-CoA carboxylase 1 to form malonyl-CoA, which inhibits the action of carnitine O-palmitoyltransferase 1, thereby preventing (4Z)-oct-4-enedioylcarnitine from forming and thereby preventing it from being transported into the mitochondria.

Proteins
Carnitine O-palmitoyltransferase 1, liver isoform (CPT1A, P50416); Long-chain fatty acid transport protein 1 (SLC27A1, Q6PCB7); Mitochondrial carnitine/acylcarnitine carrier protein (SLC25A20, O43772); Long-chain-fatty-acid--CoA ligase 1 (ACSL1, P33121); Acetyl-CoA carboxylase 1 (ACACA, Q13085); Malonyl-CoA decarboxylase, mitochondrial (MLYCD, O95822); Carnitine O-palmitoyltransferase 2, mitochondrial (CPT2, P23786); Carnitine O-acetyltransferase (CRAT, P43155); Transporter

Genes in the diagram
SLC22A5

Compounds and other labels in the diagram
Acetyl-CoA; Adenosine monophosphate; Adenosine triphosphate; Biotin; Carbon dioxide; Coenzyme A; Fatty Acids; L-Acetylcarnitine; L-Carnitine; Magnesium; Malonyl-CoA; Manganese; Pyrophosphate

Reactions among these elements
1. Malonyl-CoA => Acetyl-CoA + Carbon dioxide; enzyme: Malonyl-CoA decarboxylase, mitochondrial (MLYCD)
2. Acetyl-CoA + L-Carnitine <=> L-Acetylcarnitine + Coenzyme A; enzyme: Carnitine O-acetyltransferase (CRAT)
3. L-Acetylcarnitine + L-Carnitine => Acetyl-CoA + Coenzyme A; enzyme: Carnitine O-acetyltransferase (CRAT)
4. Acetyl-CoA => Malonyl-CoA; enzyme: Acetyl-CoA carboxylase 1 (ACACA)

References
PMID 1607358, PMID 8584017, PMID 14702039, PMID 12189492, PMID 7892212

Pathway: Acylcarnitine (4Z)-oct-4-enedioylcarnitine (SMP0123381, PW124837)